One subsystem of Aeromonas_bestiarum_S11_bc11__testmultiplegenomes_RAST_fbamodel_SEED_model (TheMEMOLab/SalmonMicrobialGenomeAtlas_SMGA), a genome-scale metabolic model of Aeromonas bestiarum: 9 reactions and 8 genes.
The model file names no subsystems; reactions are grouped by the subsystem or pathway that their identifiers have in BiGG, VMH, KEGG or MetaCyc, so a group may be only a fragment of its pathway.

- D-Ribulose5-phosphate => Formate + H+ + 3-4-dihydroxy-2-butanone4-phosphate in the cytosol_0. D ribulose 5 phosphate formate lyase L 3 4 dihydroxybutan 2 one 4 phosphate forming (EC 4.1.99.12), encoded by Aeromonas_bestiarum_S11_bc11__testmultiplegenomes.RAST.CDS.3878 or Aeromonas_bestiarum_S11_bc11__testmultiplegenomes.RAST.CDS.3545.
- 4--1-D-Ribitylamino-5-aminouracil + 3-4-dihydroxy-2-butanone4-phosphate => 2 H2O + Phosphate + H+ + 6-7-Dimethyl-8--1-D-ribityllumazine in the cytosol_0. 5 amino 6 D ribitylaminouracil butanedionetransferase (EC 2.5.1.78), encoded by Aeromonas_bestiarum_S11_bc11__testmultiplegenomes.RAST.CDS.3877.
- H+ + 2 6-7-Dimethyl-8--1-D-ribityllumazine => Riboflavin + 4--1-D-Ribitylamino-5-aminouracil in the cytosol_0. 6 7 Dimethyl 8 1 D ribityllumazine 6 7 dimethyl 8 1 D ribityllumazine 2 3 butanediyltransferase (EC 2.5.1.9), encoded by Aeromonas_bestiarum_S11_bc11__testmultiplegenomes.RAST.CDS.2418 or Aeromonas_bestiarum_S11_bc11__testmultiplegenomes.RAST.CDS.3879.
- ATP + Riboflavin <=> ADP + FMN + H+ in the cytosol_0. ATP:riboflavin 5'-phosphotransferase (EC 2.7.1.26), encoded by Aeromonas_bestiarum_S11_bc11__testmultiplegenomes.RAST.CDS.1044.
- ATP + FMN => PPi + FAD in the cytosol_0. ATP:FMN adenylyltransferase (EC 2.7.7.2), encoded by Aeromonas_bestiarum_S11_bc11__testmultiplegenomes.RAST.CDS.1044.
- 3 H2O + GTP => PPi + Formate + 3 H+ + 2,5-Diamino-6-(5'-phosphoribosylamino)-4-pyrimidineone in the cytosol_0. GTP 7 8 8 9 dihydrolase diphosphate forming (EC 3.5.4.25), encoded by Aeromonas_bestiarum_S11_bc11__testmultiplegenomes.RAST.CDS.3878 or Aeromonas_bestiarum_S11_bc11__testmultiplegenomes.RAST.CDS.2176.
- H2O + H+ + 2,5-Diamino-6-(5'-phosphoribosylamino)-4-pyrimidineone => NH3 + 5-Amino-6--5-phosphoribosylaminouracil in the cytosol_0. 2 5 Diamino 6 hydroxy 4 5 phosphoribosylamino pyrimidine 2 aminohydrolase (EC 3.5.4.26), encoded by Aeromonas_bestiarum_S11_bc11__testmultiplegenomes.RAST.CDS.3880.
- NADP + 5-Amino-6--5-phosphoribitylaminouracil <=> NADPH + H+ + 5-Amino-6--5-phosphoribosylaminouracil in the cytosol_0. 5-amino-6-(5-phosphoribitylamino)uracil:NADP+ 1'-oxidoreductase (EC 1.1.1.193), encoded by Aeromonas_bestiarum_S11_bc11__testmultiplegenomes.RAST.CDS.3880.
- H2O + H+ + 2,5-diamino-6-ribitylamino-4(3H)-pyrimidinone 5'-phosphate => NH3 + 5-Amino-6--5-phosphoribitylaminouracil in the cytosol_0. 2,5-diamino-6-ribitylamino-4(3H)-pyrimidinone 5'-phosphate deaminase (EC 3.5.4.-), encoded by Aeromonas_bestiarum_S11_bc11__testmultiplegenomes.RAST.CDS.3880.

Genes: Aeromonas_bestiarum_S11_bc11__testmultiplegenomes.RAST.CDS.3878, Aeromonas_bestiarum_S11_bc11__testmultiplegenomes.RAST.CDS.3545, Aeromonas_bestiarum_S11_bc11__testmultiplegenomes.RAST.CDS.1044, Aeromonas_bestiarum_S11_bc11__testmultiplegenomes.RAST.CDS.2176, Aeromonas_bestiarum_S11_bc11__testmultiplegenomes.RAST.CDS.3877, Aeromonas_bestiarum_S11_bc11__testmultiplegenomes.RAST.CDS.2418, Aeromonas_bestiarum_S11_bc11__testmultiplegenomes.RAST.CDS.3879, Aeromonas_bestiarum_S11_bc11__testmultiplegenomes.RAST.CDS.3880

Subsystem: Riboflavin metabolism